Pentose phosphate pathway in Vibrio ouci

Class: Carbohydrate degradation. Proteins placed by automatic annotation (unreviewed entries).

Sub-pathway: D-ribose 5-phosphate from D-ribulose 5-phosphate (non-oxidative stage)
Step 1 of 1: ribose-5-phosphate isomerase (EC 5.3.1.6). Genes: rpiA (ELS82_10180, A0A4Y8WFP9)
  aldehydo-D-ribose 5-phosphate = D-ribulose 5-phosphate [RHEA:14657]

Sub-pathway: D-glyceraldehyde 3-phosphate and beta-D-fructose 6-phosphate from D-ribose 5-phosphate and D-xylulose 5-phosphate (non-oxidative stage)
Step 2 of 3: transaldolase (EC 2.2.1.2). Genes: tal (ELS82_18270, A0A4Y8WC19), tal (ELS82_10745, A0A4Y8WGV8)
  D-sedoheptulose 7-phosphate + D-glyceraldehyde 3-phosphate = D-erythrose 4-phosphate + beta-D-fructose 6-phosphate [RHEA:17053]

Sub-pathway: D-ribulose 5-phosphate from D-glucose 6-phosphate (oxidative stage)
Step 1 of 3: glucose-6-phosphate dehydrogenase (NADP(+)) (EC 1.1.1.49); glucose-6-phosphate dehydrogenase [NAD(P)(+)] (EC 1.1.1.363). Genes: zwf (ELS82_05165, A0A4Y8WIR6)
  D-glucose 6-phosphate + NADP(+) = 6-phospho-D-glucono-1,5-lactone + NADPH + H(+) [RHEA:15841]
Step 2 of 3: 6-phosphogluconolactonase (EC 3.1.1.31). Genes: pgl (ELS82_05170, A0A4Y8WIE6)
  6-phospho-D-glucono-1,5-lactone + H2O = 6-phospho-D-gluconate + H(+) [RHEA:12556]
Step 3 of 3: phosphogluconate dehydrogenase (NADP(+)-dependent, decarboxylating) (EC 1.1.1.44). Genes: gnd (ELS82_05175, A0A4Y8WIZ8), gndA (ELS82_02335, A0A4Y8WKP2)
  6-phospho-D-gluconate + NADP(+) = D-ribulose 5-phosphate + CO2 + NADPH [RHEA:10116]
